Organism: Mimulus guttatus
Source: PlantRegMap
Method: promoter scan with the factor's binding motif, no further support

Genes with the motif in their promoter (244):
Migut.N01947, Migut.K00636, Migut.M00778, Migut.D02338, Migut.H00197, Migut.L00470, Migut.C00611, Migut.G00638, Migut.K01259, Migut.J01032, Migut.E00006, Migut.J00801, Migut.L01312, Migut.G00112, Migut.N01086, Migut.O00842, Migut.H00372, Migut.B00611, Migut.B00916, Migut.L00497, Migut.A00293, Migut.E01714, Migut.O00736, Migut.O00541, Migut.E01569,
Migut.F00535, Migut.N02110, Migut.H02073, Migut.J01058, Migut.D00558, Migut.D00801, Migut.I00463, Migut.K00290, Migut.N00675, Migut.N03225, Migut.D01741, Migut.K00884, Migut.J00293, Migut.M00286, Migut.E00028, Migut.F01525, Migut.D00006, Migut.G00251, Migut.K00987, Migut.K00711, Migut.O00605, Migut.D00137, Migut.D01023, Migut.B01235, Migut.M01650,
Migut.B00694, Migut.D00567, Migut.D02360, Migut.G01076, Migut.N00109, Migut.O00687, Migut.E01078, Migut.J00405, Migut.C01270, Migut.B01071, Migut.M01894, Migut.J01461, Migut.M01370, Migut.J00765, Migut.F01045, Migut.M01547, Migut.H02538, Migut.F00712, Migut.K01444, Migut.B00307, Migut.E01673, Migut.G01220, Migut.B00472, Migut.L01810, Migut.B01402,
Migut.G00348, Migut.E00678, Migut.E00804, Migut.E01693, Migut.C00815, Migut.C00341, Migut.G00726, Migut.I00462, Migut.F00446, Migut.J01326, Migut.O00464, Migut.E01309, Migut.H00064, Migut.N00250, Migut.B00700, Migut.A00528, Migut.N01233, Migut.C00506, Migut.B00312, Migut.M01679, Migut.L01744, Migut.M01675, Migut.G00345, Migut.N02457, Migut.I00483,
Migut.D00882, Migut.I00773, Migut.B01848, Migut.L00860, Migut.J01083, Migut.F01427, Migut.J01456, Migut.J00011, Migut.K00013, Migut.M00091, Migut.N00995, Migut.A00297, Migut.H01351, Migut.N00842, Migut.B00178, Migut.K01085, Migut.A00171, Migut.K00341, Migut.D00008, Migut.M00780, Migut.B01167, Migut.M01676, Migut.N02486, Migut.B00912, Migut.D00854,
Migut.H01851, Migut.E00902, Migut.H00614, Migut.A00218, Migut.I00134, Migut.C01371, Migut.L00815, Migut.M01689, Migut.E00071, Migut.N03047, Migut.J00168, Migut.N01993, Migut.J00939, Migut.D01484, Migut.G00930, Migut.D00455, Migut.L01201, Migut.E00068, Migut.F01865, Migut.J00179, Migut.L01935, Migut.I00546, Migut.K00534, Migut.E00747, Migut.N01237,
Migut.J01886, Migut.D02169, Migut.O00631, Migut.G00520, Migut.G00178, Migut.B01913, Migut.J00589, Migut.H01459, Migut.C00201, Migut.N00422, Migut.E01180, Migut.L01188, Migut.H02408, Migut.D00911, Migut.D00098, Migut.I01109, Migut.L00530, Migut.O00686, Migut.G00506, Migut.B00220, Migut.B00342, Migut.E01813, Migut.G01113, Migut.D01305, Migut.H00311,
Migut.B00027, Migut.D01767, Migut.H02508, Migut.D00639, Migut.N01128, Migut.F02132, Migut.E01670, Migut.C00708, Migut.N02307, Migut.J00217, Migut.L00015, Migut.C00314, Migut.B00341, Migut.F00070, Migut.J01126, Migut.F00258, Migut.A00751, Migut.G00163, Migut.L00636, Migut.K01443, Migut.C00271, Migut.J00180, Migut.G01067, Migut.F00222, Migut.L01083,
Migut.B01699, Migut.H02472, Migut.N02385, Migut.D01214, Migut.K00763, Migut.N03204, Migut.D02550, Migut.H02194, Migut.D01991, Migut.N01741, Migut.G00271, Migut.I00117, Migut.C00977, Migut.F00815, Migut.D02542, Migut.N02055, Migut.N00396, Migut.H00616, Migut.M01190, Migut.E01386, Migut.N03060, Migut.A00682, Migut.I00222, Migut.I00988, Migut.D01501,
Migut.H01758, Migut.C00796, Migut.N02612, Migut.E00243, Migut.C01224, Migut.L00638, Migut.D02330, Migut.I00553, Migut.L00267, Migut.N02812, Migut.B01369, Migut.C01248, Migut.E00069, Migut.K00736, Migut.B00639, Migut.K01043, Migut.I00989, Migut.E00029, Migut.G00249

Regulon: Migut.D02232 targets
